Lipid metabolism > fatty acid biosynthesis > acetyl-CoA carboxylation
Sequoiadendron giganteum, MapMan bin assignment (PLAZA 5.0)

Identifier: 5.1.3
Parent bin: Lipid metabolism > fatty acid biosynthesis
Child terms with annotated genes: Lipid metabolism > fatty acid biosynthesis > acetyl-CoA carboxylation > monomeric acetyl-CoA carboxylase (1); Lipid metabolism > fatty acid biosynthesis > acetyl-CoA carboxylation > polymeric acetyl-CoA carboxylase complex (9)

Lipid metabolism > fatty acid biosynthesis > acetyl-CoA carboxylation > monomeric acetyl-CoA carboxylase (1):
SEGI_22371

Lipid metabolism > fatty acid biosynthesis > acetyl-CoA carboxylation > polymeric acetyl-CoA carboxylase complex (9):
SEGI_09661 SEGI_29509 SEGI_15214 SEGI_31685 SEGI_15399 SEGI_31896 SEGI_26932 SEGI_23528 SEGI_07975
